Pathway: Cytoskeleton in muscle cells - Muntiacus reevesi (Reeves' muntjac)
KEGG pathway mree04820
Organism: Muntiacus reevesi (Reeves' muntjac) (Eukaryotes > Animals > Mammals > Artiodactyla)
Derived from the reference map by orthology, which does not show that the pathway is active here.
Class: Cellular Processes > Cell motility

Genes:
* AMPD1 (136147219): AMP deaminase [K01490; EC 3.5.4.6]
* AMPD2 (136147956): AMP deaminase [K01490; EC 3.5.4.6]
* AMPD3 (136176058): AMP deaminase [K01490; EC 3.5.4.6]
* ATP1A1 (136147084): (RefSeq) sodium/potassium-transporting ATPase subunit alpha-1 [K01539; EC 7.2.2.13]
* ATP1A3 (136157507): (RefSeq) sodium/potassium-transporting ATPase subunit alpha-3 [K01539; EC 7.2.2.13]
* 136176907: sodium/potassium-transporting ATPase subunit alpha-2 [K01539; EC 7.2.2.13]
* ATP1A4 (136176912): (RefSeq) sodium/potassium-transporting ATPase subunit alpha-4 [K01539; EC 7.2.2.13]
* ATP1B2 (136149096): sodium/potassium-transporting ATPase subunit beta [K01540]
* ATP1B4 (136154154): sodium/potassium-transporting ATPase subunit beta [K01540]
* ATP1B1 (136168335): sodium/potassium-transporting ATPase subunit beta [K01540]
* ATP1B3 (136173267): sodium/potassium-transporting ATPase subunit beta [K01540]
* ENO3 (136149098): (RefSeq) beta-enolase isoform X1 [K01689; EC 4.2.1.11]
* ENO2 (136160065): (RefSeq) gamma-enolase [K01689; EC 4.2.1.11]
* ENO1 (136168406): (RefSeq) alpha-enolase [K01689; EC 4.2.1.11]
* FMN2 (136158074): formin 2 [K02184]
* DAAM2 (136151812): (RefSeq) disheveled-associated activator of morphogenesis 2 isoform X1 [K04512]
* DAAM1 (136171694): (RefSeq) disheveled-associated activator of morphogenesis 1 [K04512]
* THBS3 (136144850): (RefSeq) thrombospondin-3 isoform X1 [K04659]
* THBS2 (136165069): (RefSeq) thrombospondin-2 isoform X1 [K04659]
* COMP (136165291): (RefSeq) cartilage oligomeric matrix protein [K04659]
* THBS4 (136171990): (RefSeq) thrombospondin-4 [K04659]
* DCN (136167043): decorin [K04660]
* LAMA2 (136165234): laminin, alpha 1/2 [K05637]
* LAMA1 (136167653): laminin, alpha 1/2 [K05637]
* ACTG1 (136149337): (RefSeq) actin, cytoplasmic 2 [K05692]
* ACTB (136160283): (RefSeq) actin, cytoplasmic 1 [K05692]
* VCL (136159880): (RefSeq) vinculin isoform X1 [K05700]
* FN1 (136164936): (RefSeq) fibronectin isoform X1 [K05717]
* ITGB1 (136159163): (RefSeq) integrin beta-1 isoform X1 [K05719]
* MYL1 (136164945): myosin light chain 1 [K05738]
* 136156221: diaphanous 1 [K05740]
* DIAPH2 (136153216): diaphanous 2 [K05741]
* DIAPH3 (136144164): diaphanous 3 [K05745]
* TNNC1 (136167801): troponin C, slow skeletal and cardiac muscles [K05865]
* SPTAN1 (136163734): spectrin alpha, non-erythrocytic (fodrin) [K06114]
* SPTBN4 (136158781): spectrin beta, non-erythrocytic 1/4/5 [K06115]
* SPTBN1 (136164388): spectrin beta, non-erythrocytic 1/4/5 [K06115]
* SPTBN5 (136172612): spectrin beta, non-erythrocytic 1/4/5 [K06115]
* COL1A1 (136150066): collagen type I alpha [K06236]
* COL1A2 (136171099): collagen type I alpha [K06236]
* COL4A2 (136144348): (RefSeq) collagen alpha-2(IV) chain [K06237]
* COL4A1 (136144349): (RefSeq) collagen alpha-1(IV) chain [K06237]
* COL4A5 (136153543): (RefSeq) collagen alpha-5(IV) chain isoform X1 [K06237]
* COL4A6 (136154739): (RefSeq) collagen alpha-6(IV) chain [K06237]
* COL4A4 (136164859): (RefSeq) collagen alpha-4(IV) chain isoform X1 [K06237]
* COL4A3 (136164861): (RefSeq) collagen alpha-3(IV) chain isoform X1 [K06237]
* COL6A3 (136155078): (RefSeq) collagen alpha-3(VI) chain isoform X1 [K06238]
* COL6A2 (136172998): (RefSeq) collagen alpha-2(VI) chain isoform X1 [K06238]
* COL6A1 (136173058): (RefSeq) collagen alpha-1(VI) chain [K06238]
* COL6A5 (136173188): (RefSeq) collagen alpha-5(VI) chain [K06238]
* 136173611: collagen alpha-6(VI) chain-like [K06238]
* AGRN (136168484): agrin [K06254]
* HSPG2 (136164683): (RefSeq) basement membrane-specific heparan sulfate proteoglycan core protein isoform X1 [K06255]
* SDC1 (136162736): syndecan 1 [K06257]
* DAG1 (136166828): dystroglycan 1 [K06265]
* TLN1 (136148687): (RefSeq) talin-1 isoform X1 [K06271]
* TLN2 (136171572): (RefSeq) talin-2 isoform X1 [K06271]
* ZYX (136170793): zyxin [K06273]
* ITGA2B (136149446): (RefSeq) integrin alpha-IIb [K06476]
* ITGA1 (136146750): (RefSeq) integrin alpha-1 [K06480]
* ITGA2 (136146645): (RefSeq) integrin alpha-2 [K06481]
* ITGA3 (136150251): (RefSeq) integrin alpha-3 [K06482]
* ITGA4 (136165437): (RefSeq) integrin alpha-4 isoform X1 [K06483]
* ITGA5 (136167065): (RefSeq) integrin alpha-5 [K06484]
* ITGA6 (136165385): (RefSeq) integrin alpha-6 isoform X1 [K06485]
* ITGAV (136165452): (RefSeq) integrin alpha-V isoform X1 [K06487]
* ITGB3 (136149124): (RefSeq) integrin beta-3 [K06493]
* ITGB4 (136149729): (RefSeq) integrin beta-4 isoform X1 [K06525]
* ITGA7 (136167367): (RefSeq) integrin alpha-7 isoform X1 [K06583]
* ITGA8 (136159213): integrin alpha 8 [K06584]
* ITGA9 (136166567): integrin alpha 9 [K06585]
* ITGA10 (136146459): integrin alpha 10 [K06586]
* ITGA11 (136171817): integrin alpha 11 [K06587]
* ITGB5 (136172999): integrin beta 5 [K06588]
* ITGB6 (136165331): (RefSeq) integrin beta-6 isoform X1 [K06589]
* ITGB7 (136167943): (RefSeq) integrin beta-7 [K06590]
* ITGB8 (136170430): (RefSeq) integrin beta-8 [K06591]
* VCAN (136156380): versican core protein [K06793]
* FBN1 (136172326): fibrillin 1 [K06825]
* NID1 (136159732): nidogen (entactin) [K06826]
* NID2 (136171430): nidogen (entactin) [K06826]
* DSG2 (136166291): desmoglein 2 [K07597]
* 136166292: desmocollin-2 isoform X1 [K07601]
* VIM (136159226): (RefSeq) vimentin [K07606]
* DES (136164889): desmin [K07610]
* LMNB2 (136155896): lamin B [K07611]
* LMNB1 (136155943): lamin B [K07611]
* BGN (136153977): biglycan [K08118]
* COL9A1 (136150679): collagen type IX alpha [K08131]
* COL9A2 (136151707): collagen type IX alpha [K08131]
* COL9A3 (136159431): collagen type IX alpha [K08131]
* CAPN3 (136171721): calpain-3 [K08573; EC 3.4.22.54]
* ANK2 (136147955): ankyrin-2 [K09255]
* ANK3 (136159787): ankyrin-3 [K09259]
* 136145074: tropomyosin 3 [K09290]
* TPM3 (136145272): tropomyosin 3 [K09290]
* CSRP2 (136167007): cysteine and glycine-rich protein [K09377]
* CSRP1 (136168666): cysteine and glycine-rich protein [K09377]
* CSRP3 (136169480): cysteine and glycine-rich protein [K09377]
* JUP (136149341): (RefSeq) junction plakoglobin [K10056]
* MYL2 (136145642): myosin regulatory light chain 2 [K10351]
* MYH10 (136149608): (RefSeq) myosin-10 [K10352]
* MYH11 (136160554): (RefSeq) myosin-11 isoform X1 [K10352]
* MYH14 (136161565): (RefSeq) myosin-14 isoform X1 [K10352]
* MYH9 (136170711): (RefSeq) myosin-9 [K10352]
* ACTA1 (136159763): actin, alpha skeletal muscle [K10354]
* 136146383: F-actin-capping protein subunit alpha-2-like [K10364]
* CAPZA1 (136147531): (RefSeq) F-actin-capping protein subunit alpha-1 [K10364]
* CAPZA3 (136159575): (RefSeq) F-actin-capping protein subunit alpha-3 [K10364]
* CAPZA2 (136170419): (RefSeq) F-actin-capping protein subunit alpha-2 [K10364]
* CAPZB (136164659): (RefSeq) F-actin-capping protein subunit beta isoform X1 [K10365]
* DMD (136153557): dystrophin [K10366]
* TMOD4 (136145796): tropomodulin [K10370]
* TMOD1 (136148505): tropomodulin [K10370]
* TMOD3 (136171439): tropomodulin [K10370]
* TMOD2 (136171566): tropomodulin [K10370]
* TNNI1 (136168669): troponin I, slow skeletal muscle [K10371]
* TNNT1 (136161754): troponin T, slow skeletal muscle [K10372]
* TPM1 (136172430): (RefSeq) tropomyosin alpha-1 chain isoform X1 [K10373]
* TPM2 (136148678): tropomyosin 2 [K10374]
* TPM4 (136155611): tropomyosin 4 [K10375]
* DSP (136151590): (RefSeq) desmoplakin isoform X1 [K10381]
* PLEC (136145203): plectin [K10388]
* TRIM54 (136163985): tripartite motif-containing protein 54 [K10653]
* TRIM55 (136144984): tripartite motif-containing protein 55 [K10654]
* TRIM63 (136164731): tripartite motif-containing protein 63 [K10655; EC 2.3.2.27]
* TNNC2 (136158032): troponin C, skeletal muscle [K12042]
* TNNI2 (136168899): troponin I, fast skeletal muscle [K12043]
* TNNT2 (136169517): troponin T, cardiac muscle [K12045]
* TNNT3 (136169860): troponin T, fast skeletal muscle [K12046]
* ACTC1 (136171606): (RefSeq) actin, alpha cardiac muscle 1 [K12314]
* ACTG2 (136162998): (RefSeq) actin, gamma-enteric smooth muscle [K12315]
* MYBPC1 (136169697): myosin-binding protein C, slow-type [K12557]
* MYBPC2 (136161566): myosin-binding protein C, fast-type [K12558]
* SGCD (136156318): delta-sarcoglycan [K12563]
* SGCG (136144220): gamma-sarcoglycan [K12564]
* SGCA (136149754): alpha-sarcoglycan [K12565]
* SGCB (136152688): beta-sarcoglycan [K12566]
* TTN (136165425): (RefSeq) titin isoform X1 [K12567; EC 2.7.11.1]
* MYBPC3 (136174316): myosin-binding protein C, cardiac-type [K12568]
* EMD (136153474): emerin [K12569]
* LMNA (136144393): lamin A/C [K12641]
* PKP2 (136170856): plakophilin 2 [K12642]
* MYL3 (136167843): myosin light chain 3 [K12749]
* MYL4 (136148930): myosin light chain 4 [K12750]
* MYL7 (136170759): myosin regulatory light chain 7 [K12754]
* MYL9 (136159560): (RefSeq) myosin regulatory light polypeptide 9 [K12755]
* MYL11 (136160672): (RefSeq) myosin regulatory light chain 11 [K12758]
* ELN (136160751): elastin [K14211]
* FHL1 (136153274): four and a half LIM domains protein 1 [K14365]
* FHL2 (136164538): four and a half LIM domains protein 2 [K14380]
* SDC3 (136164783): syndecan 3 [K16337]
* SDC4 (136159636): syndecan 4 [K16338]
* THBS1 (136172382): thrombospondin 1 [K16857]
* FBLN2 (136166945): (RefSeq) fibulin-2 isoform X1 [K17307]
* FBLN1 (136175006): (RefSeq) fibulin-1 isoform X1 [K17307]
* OBSCN (136155503): obscurin-RhoGEF [K17531; EC 2.7.11.1]
* NEB (136165306): (RefSeq) nebulin isoform X1 [K18267]
* SYNE1 (136165126): nesprin-1 [K19326]
* SYNE2 (136172181): nesprin-2 [K19346]
* SUN1 (136160244): SUN domain-containing protein 1/2 [K19347]
* SUN2 (136174119): SUN domain-containing protein 1/2 [K19347]
* LBR (136168275): Delta14-sterol reductase (lamin-B receptor) [K19532; EC 1.3.1.70]
* COL3A1 (136165458): collagen type III alpha [K19720]
* PDLIM5 (136147863): PDZ and LIM domain protein 5/6/7 [K19867]
* PDLIM7 (136155991): PDZ and LIM domain protein 5/6/7 [K19867]
* LDB3 (136159911): PDZ and LIM domain protein 5/6/7 [K19867]
* MYOT (136156138): myotilin [K19875]
* TCAP (136149295): telethonin [K19879]
* ACTN2 (136159726): (RefSeq) alpha-actinin-2 [K21073]
* ACTN3 (136169772): (RefSeq) alpha-actinin-3 [K21073]
* ANKRD1 (136158226): ankyrin repeat domain-containing protein 1 [K21433]
* ANKRD23 (136164590): ankyrin repeat domain-containing protein 23 [K21438]
* SYNE3 (136147023): nesprin-3 [K21761]
* MYPN (136159805): myopalladin [K22028]
* LMOD3 (136166687): leiomodin [K22030]
* LMOD1 (136168660): leiomodin [K22030]
* LMOD2 (136171066): leiomodin [K22030]
* SSPN (136171454): sarcospan [K22194]
* FBN3 (136156791): fibrillin 2/3 [K23342]
* FBN2 (136167090): fibrillin 2/3 [K23342]
* PDLIM4 (136155918): PDZ and LIM domain protein 1/2/3/4 [K23353]
* PDLIM1 (136160003): PDZ and LIM domain protein 1/2/3/4 [K23353]
* PDLIM2 (136176804): PDZ and LIM domain protein 1/2/3/4 [K23353]
* PDLIM3 (136176868): PDZ and LIM domain protein 1/2/3/4 [K23353]
* SPTBN2 (136169778): spectrin beta, non-erythrocytic 2 [K23932]
* FMNL1 (136149076): formic-like protein [K23957]
* FMNL2 (136165311): formic-like protein [K23957]
* FMNL3 (136167155): formic-like protein [K23957]
* INF2 (136147439): inverted formin-2 [K23958]
* SNTA1 (136159516): alpha-syntrophin [K24063]
* SNTB1 (136144945): beta-syntrophin [K24064]
* 136157463: beta-syntrophin [K24064]
* SNTB2 (136157464): beta-syntrophin [K24064]
* SYNPO2 (136148138): synaptopodin-2 [K24066]
* 136149191: myosin-8 [K24220]
* 136149534: myosin-3 [K24220]
* MYH13 (136150153): myosin-13 [K24220]
* FHL3 (136153930): four and a half LIM domains protein 3 [K24414]
* NRAP (136160136): nebulin-related-anchoring protein [K24421]
* MYBPHL (136163036): myosin-binding protein H [K24494]
* MYBPH (136169922): myosin-binding protein H [K24494]
* MYOM3 (136164706): myomesin [K24495]
* MYOM1 (136166385): myomesin [K24495]
* MYOM2 (136176571): myomesin [K24495]
* NEBL (136159168): nebulette [K25865]
* DTNA (136166281): dystrobrevin alpha [K26998]
* SGCE (136170927): epsilon-sarcoglycan [K27061]
* SGCZ (136176689): zeta-sarcoglycan [K27062]
* XIRP2 (136165355): xin actin-binding repeat-containing protein [K27381]
* XIRP1 (136166585): xin actin-binding repeat-containing protein [K27381]
* CKM (136161451): creatine kinase M-type [K27382; EC 2.7.3.2]
* FLNC (136170505): filamin-C [K27393]
* TMEM43 (136166942): transmembrane protein 43 [K27488]
